MapMan bin: Protein modification > methylation > glutamate O-carboxy-methyltransferase
Species: Chenopodium quinoa
Database: MapMan bin assignment (PLAZA 5.0)
Identifier: 18.10.1
Parent bin: Protein modification > methylation

Genes assigned to this bin (2):
- AUR62038410
- LOC110688844 (O-methyltransferase MdmC-like)
